TCA cycle in Desulfobacula toluolica Tol2

Genome GCF_000307105.1 (Thermodesulfobacteriota); 12 of 16 orthologous groups present.

- GltA, Citrate synthase (COG0372; EC 2.3.3.16): TOL2_RS09280 (WP_014957235.1, 392 aa), TOL2_RS20715 (WP_014959233.1, 427 aa)
- AcnA, Aconitase A (COG1048; EC 4.2.1.3): TOL2_RS13475 (WP_014957976.1, 883 aa)
- Icd, Isocitrate dehydrogenase (COG0538; EC 1.1.1.42): TOL2_RS01350 (WP_014955765.1, 408 aa)
- LeuB, Isocitrate dehydrogenase (COG0473; EC 1.1.1.42): TOL2_RS02450 (WP_014955967.1, 359 aa)
- SucD, Succinyl-CoA synthetase, alpha subunit (COG0074; EC 6.2.1.5): TOL2_RS02790 (WP_014956032.1, 290 aa), TOL2_RS15255 (WP_014958219.1, 290 aa)
- SucC, Succinyl-CoA synthetase, beta subunit (COG0045; EC 6.2.1.5): TOL2_RS02785 (WP_014956031.1, 386 aa), TOL2_RS15250 (WP_014958218.1, 377 aa)
- SdhA, Succinate dehydrogenase, flavoprotein subunit (COG1053; EC 1.3.5.1): TOL2_RS00925 (WP_014955689.1, 656 aa), TOL2_RS02475 (WP_014955972.1, 652 aa), TOL2_RS02800 (WP_014956034.1, 656 aa)
- SdhB/FrdB, Succinate dehydrogenase, Fe-S protein subunit (COG0479; EC 1.3.5.1): TOL2_RS00930 (WP_014955690.1, 243 aa), TOL2_RS02805 (WP_014956035.1, 244 aa)
- TtdA, Fumarate hydratase class I, N-terminal domain (COG1951; EC 4.2.1.2): TOL2_RS02810 (WP_014956036.1, 536 aa), TOL2_RS15915 (WP_014958347.1, 536 aa)
- FumA, Fumarate hydratase class I, C-terminal domain (COG1838; EC 4.2.1.2): TOL2_RS02810 (WP_014956036.1, 536 aa), TOL2_RS15915 (WP_014958347.1, 536 aa)
- FumC, Fumarase hydratase, class II (COG0114; EC 4.2.1.2): TOL2_RS02830 (WP_014956040.1, 463 aa)
- Mdh, Malate dehydrogenase (COG0039; EC 1.1.1.37): TOL2_RS15140 (WP_014958196.1, 319 aa), TOL2_RS15145 (WP_014958197.1, 302 aa)
Not found in this genome: AcnB (COG1049), IcdM (COG2838), SucA (COG0567), AllD (COG2055)
